One subsystem of AGORA2 Bacteroides fragilis ERR2221134, a genome-scale metabolic model of Bacteroides fragilis ERR2221134, version 2.01: 3 reactions and 7 genes.

1. Superoxide Dismutase, EC 1.15.1.1
   2 H+ + 2 superoxide → Hydrogen peroxide + O2  (cytosol)
   Genes: ERR2221134.contigs.RAST.CDS.1494
   KEGG R00275; MetaNetX MNXR104498

2. hydrogen peroxide reductase (thioredoxin), EC 1.11.1.7
   Hydrogen peroxide + Reduced thioredoxin → 2 H2O + Oxidized thioredoxin  (cytosol)
   Genes: ERR2221134.contigs.RAST.CDS.3400 or ERR2221134.contigs.RAST.CDS.3944 or ERR2221134.contigs.RAST.CDS.1350 or ERR2221134.contigs.RAST.CDS.3162 or ERR2221134.contigs.RAST.CDS.2422
   MetaNetX MNXR84323

3. Hydrogen-Peroxide:Hydrogen-Peroxide Oxidoreductase Ec:1.11.1.6
   2 Hydrogen peroxide → 2 H2O + O2  (cytosol)
   Genes: ERR2221134.contigs.RAST.CDS.288
   MetaNetX MNXR1045

Subsystem: ROS detoxification